Recognition of fungal and bacterial pathogens and immunity response

Organism: Brassica juncea
Source: Plant Reactome R-BJU-9611432; GO: response to stress (GO:0006950)

Inferred computationally, by protein orthology, from the curated rice pathway; names of forms and residue numbers follow that pathway's proteins.

Parent pathway: Responses to stimuli: biotic stimuli and stresses

Steps, following the curated links (steps without a link are placed after those that make their inputs):

Step 1. Fungal recognition by LYP6 step 3: activation of Rac1
Inputs: GTP [cytosol] + Rac1GTPase:GDP [plasma membrane]
Outputs: GDP [cytosol] + Rac1GTPase:GTP [plasma membrane]
Catalysed by: chitin:LYP6:phospho-CERK1:RacGEF1 [plasma membrane], guanyl-nucleotide exchange factor activity
Where:
  Rac1GTPase:GDP = complex of RAC1 (BjuA01g36550S), GDP
  Rac1GTPase:GTP = complex of RAC1 (BjuA01g36550S)
  chitin:LYP6:phospho-CERK1:RacGEF1 = complex of chitin:LYP6, phospho-phosphorylated-CERK1 (BjuA05g23450S), Ghost homologue of RacGEF1
  chitin:LYP6 = complex of Ghost homologue of LYP6, chitin (from fungal pathogen)
  chitin (from fungal pathogen) = complex of GlcNAc
  GlcNAc = aldehydo-N-acetyl-D-glucosamine
  phospho-phosphorylated-CERK1 (BjuA05g23450S): with phosphorylated residue
Leads to: step 7

Step 2. Fungal recognition by LYP4 step 3: activation of Rac1
Inputs: GTP [cytosol] + Rac1GTPase:GDP [plasma membrane]
Outputs: GDP [cytosol] + Rac1GTPase:GTP [plasma membrane]
Catalysed by: chitin:LYP4:phospho-CERK1:RacGEF1 [plasma membrane], guanyl-nucleotide exchange factor activity
Where:
  chitin:LYP4:phospho-CERK1:RacGEF1 = complex of chitin:LYP4, phospho-phosphorylated-CERK1 (BjuA05g23450S), Ghost homologue of RacGEF1
  chitin:LYP4 = complex of Ghost homologue of LYP4, chitin (from fungal pathogen)
Leads to: step 7

Step 3. Fungal recognition Step 3: activation of Rac1 by Chitin: CEBiP:-phospho-CERK1:RacGEF1
Inputs: GTP [cytosol] + 2 Rac1GTPase:GDP [plasma membrane]
Outputs: GDP [cytosol] + Rac1GTPase:GTP [plasma membrane]
Catalysed by: Chitin:CEBiP:PhosCERK1:RacGEF1 [plasma membrane], guanyl-nucleotide exchange factor activity
Where:
  Chitin:CEBiP:PhosCERK1:RacGEF1 = complex of Ghost homologue of RacGEF1, phospho-phosphorylated-CERK1 (BjuA05g23450S), 2xCEBiP:Chitin
  2xCEBiP:Chitin = complex of 2 Ghost homologue of CEBiP, chitin (from fungal pathogen)
Leads to: step 7

Step 4. Bacterial pathogen recognition by LYP4 step 3: activation of Rac1
Inputs: GTP [cytosol] + Rac1GTPase:GDP [plasma membrane]
Outputs: GDP [cytosol] + Rac1GTPase:GTP [plasma membrane]
Catalysed by: peptidoglycan:LYP4:Phospho-CERK1:RacGEF1: [plasma membrane], guanyl-nucleotide exchange factor activity
Where:
  peptidoglycan:LYP4:Phospho-CERK1:RacGEF1: = complex of peptidoglycan:LYP4, phospho-phosphorylated-CERK1 (BjuA05g23450S), Ghost homologue of RacGEF1
  peptidoglycan:LYP4 = complex of Ghost homologue of LYP4, Peptidoglycan (from bacterial pathogen)
  Peptidoglycan (from bacterial pathogen) = complex of peptidoglycan
  peptidoglycan (as a complex) = complex of peptidoglycan
Leads to: step 7

Step 5. dephosphorylation of Rac1:GTP
Inputs: GDP [cytosol] + Rac1GTPase:GTP [plasma membrane]
Outputs: GTP [cytosol] + Rac1GTPase:GDP [plasma membrane]
Activators (+): Homologues of SPIN6 [nucleoplasm]
Where:
  Homologues of SPIN6 = any of BjuA10g22470S, BjuB02g35660S, BjuB02g40820S, BjuA02g35710S, BjuB05g26410S, BjuA10g17660S

Step 6. Bacterial recognition by LYP6 step3:activation of Rac1 by LYP6:phospho-CERK1:RacGEF1
Inputs: GTP [cytosol] + Rac1GTPase:GDP [plasma membrane]
Outputs: GDP [cytosol] + Rac1GTPase:GTP [plasma membrane]
Catalysed by: peptidoglycan:LYP6:phospho-CERK1:RacGEF1: [plasma membrane], GTP-dependent protein kinase activity (EC 2.7.11)
Where:
  peptidoglycan:LYP6:phospho-CERK1:RacGEF1: = complex of peptidoglycan:LYP6, phospho-phosphorylated-CERK1 (BjuA05g23450S), Ghost homologue of RacGEF1
  peptidoglycan:LYP6 = complex of Ghost homologue of LYP6, Peptidoglycan (from bacterial pathogen)
Leads to: step 7

Step 7. RBOHB generate superoxide in plasma membrane in response to biotic stress
Inputs: O2 + NADPH
Outputs: NADP+ + H+ + O2.-
Location: cytosol
Catalysed by: Homologues of phosphorylated-RBOHB [plasma membrane], oxidoreductase activity, acting on NAD(P)H (EC 1.6)
Where:
  O2.- = superoxide
  Homologues of phosphorylated-RBOHB = any of phospho-phosphorylated-RBOHB (BjuB02g04060S), phospho-phosphorylated-RBOHB (BjuA09g03560S)
  phospho-phosphorylated-RBOHB (BjuB02g04060S): with phosphorylated residue
  phospho-phosphorylated-RBOHB (BjuA09g03560S): with phosphorylated residue

Step 8. phosphorylation of SPL11
Inputs: Homologues of SPL11
Outputs: Homologues of phosphorylated-SPL11
Location: nucleoplasm
Catalysed by: Homologues of SPIN6, protein kinase activity
Where:
  Homologues of SPL11 = any of SPL11 (BjuA04g18390S), SPL11 (BjuB01g38200S), SPL11 (BjuA06g24450S), SPL11 (BjuB05g18570S), SPL11 (BjuB08g16030S), SPL11 (BjuA01g21840S), SPL11 (BjuB01g38190S)
  Homologues of phosphorylated-SPL11 = any of phospho-phosphorylated-SPL11 (BjuA04g18390S), phospho-phosphorylated-SPL11 (BjuB01g38200S), phospho-phosphorylated-SPL11 (BjuA06g24450S), phospho-phosphorylated-SPL11 (BjuB05g18570S), phospho-phosphorylated-SPL11 (BjuB08g16030S), phospho-phosphorylated-SPL11 (BjuA01g21840S), phospho-phosphorylated-SPL11 (BjuB01g38190S)
  phospho-phosphorylated-SPL11 (BjuA04g18390S): with phosphorylated residue
  phospho-phosphorylated-SPL11 (BjuB01g38200S): with phosphorylated residue
  phospho-phosphorylated-SPL11 (BjuA06g24450S): with phosphorylated residue
  phospho-phosphorylated-SPL11 (BjuB05g18570S): with phosphorylated residue
  phospho-phosphorylated-SPL11 (BjuB08g16030S): with phosphorylated residue
  phospho-phosphorylated-SPL11 (BjuA01g21840S): with phosphorylated residue
  phospho-phosphorylated-SPL11 (BjuB01g38190S): with phosphorylated residue

Step 9. ubiquitination of SPIN6
Inputs: Homologues of SPIN6
Outputs: Homologues of SPIN6 ubi
Location: nucleoplasm
Catalysed by: Homologues of phosphorylated-SPL11, ubiquitin-ubiquitin ligase activity
Where:
  Homologues of SPIN6 ubi = any of BjuA10g22470S {ubiquitinylated lysine}, BjuB02g35660S {ubiquitinylated lysine}, BjuB02g40820S {ubiquitinylated lysine}, BjuA02g35710S {ubiquitinylated lysine}, BjuB05g26410S {ubiquitinylated lysine}, BjuA10g17660S {ubiquitinylated lysine}

Step 10. ubiquitination of SDS2
Inputs: Homologues of phosphorylated-SDS2 [plasma membrane]
Outputs: Homologues of ubiquitinated-SDS2 [cytosol]
Catalysed by: Homologues of phosphorylated-SPL11 [plasma membrane], ubiquitin protein ligase activity
Where:
  Homologues of phosphorylated-SDS2 = any of phospho-phosphorylated-SDS2 (BjuB08g04780S), phospho-phosphorylated-SDS2 (BjuB04g30150S)
  phospho-phosphorylated-SDS2 (BjuB08g04780S): with phosphorylated residue
  phospho-phosphorylated-SDS2 (BjuB04g30150S): with phosphorylated residue
  Homologues of ubiquitinated-SDS2 = any of ubiquitinated-SDS2 (BjuB08g04780S), ubiquitinated-SDS2 (BjuB04g30150S)
  ubiquitinated-SDS2 (BjuB08g04780S): with ubiquitinylated lysine
  ubiquitinated-SDS2 (BjuB04g30150S): with ubiquitinylated lysine

Step 11. phosphorylation of RLCK176
Inputs: Homologues of RLCK176
Outputs: Homologues of phosphorylated-RLCK176
Location: cytosol
Catalysed by: Homologues of phosphorylated-SDS2 [plasma membrane], protein kinase activity
Where:
  Homologues of RLCK176 = any of RLCK176 (BjuA04g18460S), RLCK176 (BjuB01g38270S), RLCK176 (BjuA03g35770S), RLCK176 (BjuB08g36890S), RLCK176 (BjuA07g16480S)
  Homologues of phosphorylated-RLCK176 = any of phospho-phosphorylated-RLCK176 (BjuA04g18460S), phospho-phosphorylated-RLCK176 (BjuB01g38270S), phospho-phosphorylated-RLCK176 (BjuA03g35770S), phospho-phosphorylated-RLCK176 (BjuB08g36890S), phospho-phosphorylated-RLCK176 (BjuA07g16480S)
  phospho-phosphorylated-RLCK176 (BjuA04g18460S): with phosphorylated residue
  phospho-phosphorylated-RLCK176 (BjuB01g38270S): with phosphorylated residue
  phospho-phosphorylated-RLCK176 (BjuA03g35770S): with phosphorylated residue
  phospho-phosphorylated-RLCK176 (BjuB08g36890S): with phosphorylated residue
  phospho-phosphorylated-RLCK176 (BjuA07g16480S): with phosphorylated residue

Step 12. phosphorylation of RBOHB by SDS2 complex
Inputs: Homologues of RBOHB
Outputs: Homologues of phosphorylated-RBOHB
Location: plasma membrane
Catalysed by: Homologues of phosphorylated-RLCK176 [cytosol], protein kinase activity
Where:
  Homologues of RBOHB = any of RBOHB (BjuB02g04060S), RBOHB (BjuA09g03560S)

Step 13. Superoxide dismutase cytosol
Inputs: H+ + O2.-
Outputs: O2 + H2O2
Location: cytosol
Catalysed by: BjuB02g03910S, superoxide dismutase copper chaperone activity
Follows, from another pathway: RBOHs generate superoxide from oxygen in plasma membrane (in Generation of superoxide radicals)

Genes (25): BjuA01g21840S, BjuA01g36550S, BjuA02g35710S, BjuA03g35770S, BjuA04g18390S, BjuA04g18460S, BjuA05g23450S, BjuA06g24450S, BjuA07g16480S, BjuA09g03560S, BjuA10g17660S, BjuA10g22470S, BjuB01g38190S, BjuB01g38200S, BjuB01g38270S, BjuB02g03910S, BjuB02g04060S, BjuB02g35660S, BjuB02g40820S, BjuB04g30150S, BjuB05g18570S, BjuB05g26410S, BjuB08g04780S, BjuB08g16030S, BjuB08g36890S